EMBL GEMs Tistrella mobilis KA081020 065: Transport, extracellular
Organism: Tistrella mobilis KA081020 065
30 reactions and 16 genes.
The model file names no subsystems; reactions are grouped by the subsystem or pathway that their identifiers have in BiGG, VMH, KEGG or MetaCyc, so a group may be only a fragment of its pathway.

1. Acetaldehyde reversible transport (ACALDt)
   Acetaldehyde [extracellular space] <=> Acetaldehyde [cytosol]
   Genes: none (spontaneous)

2. 2 oxoglutarate reversible transport via symport (AKGt2r)
   2-Oxoglutarate [extracellular space] + H+ [extracellular space] <=> 2-Oxoglutarate [cytosol] + H+ [cytosol]
   Genes: WP_041607632.1

3. L alanine reversible transport via proton symport (ALAt2r)
   L-Alanine [extracellular space] + H+ [extracellular space] <=> L-Alanine [cytosol] + H+ [cytosol]
   Genes: WP_014746661.1

4. Alanine-Sodium symporter (ALAt4)
   L-Alanine [extracellular space] + Sodium [extracellular space] => L-Alanine [cytosol] + Sodium [cytosol]
   Genes: WP_041606261.1

5. ARGtiDF (ARGt5r)
   L-Arginine [extracellular space] <=> L-Arginine [cytosol]
   Genes: WP_014746857.1

6. Aspartate transport via proton symport (2 H) (ASPt2_2)
   L-Aspartate [extracellular space] + 2 H+ [extracellular space] => L-Aspartate [cytosol] + 2 H+ [cytosol]
   Genes: WP_014748125.1

7. Benzoate transport (diffusion) (BZt)
   Benzoate [extracellular space] <=> Benzoate [cytosol]
   Genes: none (spontaneous)

8. Choline transport via proton symport (CHLt2)
   Choline [extracellular space] + H+ [extracellular space] <=> Choline [cytosol] + H+ [cytosol]
   Genes: WP_014743634.1

9. CO2 transporter via diffusion (CO2t)
   CO2 [extracellular space] <=> CO2 [cytosol]
   Genes: none (spontaneous)

10. D lactate transport via proton symport (D_LACt2)
   H+ [extracellular space] + D-Lactate [extracellular space] <=> H+ [cytosol] + D-Lactate [cytosol]
   Genes: WP_041607601.1

11. Fumarate transport via proton symport (2 H) (FUMt2_2)
   Fumarate [extracellular space] + 2 H+ [extracellular space] => Fumarate [cytosol] + 2 H+ [cytosol]
   Genes: WP_014748125.1

12. Glycine reversible transport via proton symport (GLYt2r)
   Glycine [extracellular space] + H+ [extracellular space] <=> Glycine [cytosol] + H+ [cytosol]
   Genes: WP_014746661.1

13. H2O transport via diffusion (H2Ot)
   H2O [extracellular space] <=> H2O [cytosol]
   Genes: none (spontaneous)

14. H2St
   Hydrogen sulfide [extracellular space] <=> Hydrogen sulfide [cytosol]
   Genes: none (spontaneous)

15. Potassium reversible transport  via proton symport (Kt2r)
   H+ [extracellular space] + Potassium [extracellular space] => H+ [cytosol] + Potassium [cytosol]
   Genes: K6J18_RS20805 or WP_014747805.1

16. Lactose transport via proton symport (LCTSt)
   H+ [extracellular space] + Lactose [extracellular space] <=> H+ [cytosol] + Lactose [cytosol]

17. LYStiDF (LYSt5r)
   L-Lysine [extracellular space] <=> L-Lysine [cytosol]
   Genes: WP_014746857.1

18. Malate transport via proton symport (2 H) (MALt2_2)
   2 H+ [extracellular space] + L-Malate [extracellular space] => 2 H+ [cytosol] + L-Malate [cytosol]
   Genes: WP_014748125.1

19. Sodium proton antiporter  HNA is 11 (NAt3_1)
   Sodium [cytosol] + H+ [extracellular space] => H+ [cytosol] + Sodium [extracellular space]
   Genes: WP_014745945.1 or WP_014745990.1 or WP_014745991.1 or WP_041606219.1

20. Ammonia reversible transport (NH4t)
   Ammonium [extracellular space] <=> Ammonium [cytosol]
   Genes: WP_014746654.1 (can also be spontaneous)

21. NMN transport via NMN glycohydrolase (NMNt7), EC 3.2.2.14
   H2O [cytosol] + NMN [extracellular space] => H+ [cytosol] + Nicotinamide [cytosol] + Alpha-D-Ribose 5-phosphate [cytosol]

22. NO transport (diffusion) (NOt)
   Nitric oxide [extracellular space] <=> Nitric oxide [cytosol]

23. O2 transport  diffusion (O2t)
   O2 [extracellular space] <=> O2 [cytosol]
   Genes: none (spontaneous)

24. Ornithine transport via diffusion (ORNt)
   Ornithine [extracellular space] <=> Ornithine [cytosol]
   Genes: WP_014746857.1

25. L proline reversible transport via proton symport (PROt2r)
   H+ [extracellular space] + L-Proline [extracellular space] <=> H+ [cytosol] + L-Proline [cytosol]
   Genes: WP_041607632.1

26. Pyridoxine transport via diffusion (PYDXNtr)
   Pyridoxine [extracellular space] <=> Pyridoxine [cytosol]

27. SO4t4 2 (SO4t4_2)
   2 Sodium [extracellular space] + Sulfate [extracellular space] => 2 Sodium [cytosol] + Sulfate [cytosol]
   Genes: WP_014745638.1

28. Spermidine transport out via proton antiport (SPMDt3)
   Spermidine [cytosol] + H+ [extracellular space] => H+ [cytosol] + Spermidine [extracellular space]
   Genes: WP_014753059.1

29. Succinate transport via proton symport (2 H) (SUCCt2_2)
   2 H+ [extracellular space] + Succinate [extracellular space] => 2 H+ [cytosol] + Succinate [cytosol]
   Genes: WP_014748125.1

30. Thiamine transport in via proton symport (THMt2)
   H+ [extracellular space] + Thiamin [extracellular space] => H+ [cytosol] + Thiamin [cytosol]

Genes: WP_041607632.1, WP_014746661.1, WP_041606261.1, WP_014746857.1, WP_014748125.1, WP_014743634.1, WP_041607601.1, K6J18_RS20805, WP_014747805.1, WP_014745945.1, WP_014745990.1, WP_014745991.1, WP_041606219.1, WP_014746654.1, WP_014745638.1, WP_014753059.1